L-phenylalanine degradation in Rhizopogon vesiculosus

Class: Amino-acid degradation. Proteins placed by automatic annotation (unreviewed entries).

Sub-pathway: acetoacetate and fumarate from L-phenylalanine
Step 6 of 6: fumarylacetoacetase (EC 3.7.1.2). Genes: AZE42_07134 (A0A1J8PI12)
  4-fumarylacetoacetate + H2O = acetoacetate + fumarate + H(+) [RHEA:10244]
